Organism: Oryza punctata
Source: OpunctataCyc enzyme list, placed on PMN pathways by enzyme name (computationally predicted pathway/genome database)

Steps:
1. NADH + H2O => (R)-NADHX (spontaneous)
2. (R)-NADHX => (S)-NADHX (EC 5.1.99.6)
   enzyme: NADHX epimerase, encoded by OPUNC10G07100
3. NADH + H2O => (S)-NADHX (spontaneous)
4. ATP + (S)-NADHX => H+ + phosphate + NADH + ADP (EC 4.2.1.93)
   enzyme: ATP-dependent NADH-hydrate dehydratase, encoded by OPUNC11G09040
   follows step 2

Genes (2): OPUNC10G07100, OPUNC11G09040

The pathway described above is: NADH repair

Identifier: PWY-6938
Pathway class: Generation of Precursor Metabolites and Energy
Evidence in the reference record: computational

Summary (from the reference record of this pathway):
Studies in the 1950's have shown that glyceraldehyde 3-phosphate dehydrogenase slowly catalyzes the formation of a hydrated form of NADH, called NADHX, from NADH [PMID 13174589]. The equilibrium of this hydration reaction is in favor (100/1) of the hydrated form [PMID 3061454], making the reaction virtually irreversible. In addition, NADHX can be formed spontaneously from NADH under slightly acidic conditions.

NADHX and NADPHX are inhibitors of several dehydrogenases [PMID 9851831] and it is thus important to eliminate them. This is achieved by the enzyme ATP-dependent NAD(P)H-hydrate dehydratase which has been originally described from yeast [Meinhart56]. Upon identification of the yeast enzyme it was found that homologs are found in the overwhelming majority of eukaryotes and prokaryotes. The human and yeast enzymes also accept (S)-NADPHX, with higher maximal activity [PMID 21994945].

Since both (R)-NADHX and (S)-NADHX are formed, but ATP-dependent NAD(P)H-hydrate dehydratase can only accept the S-form, the R form needs to be epimerized to the S-form before it can converted back to NADH. This is achieved by the enzyme NADHX epimerase [PMID 21994945].

While the two enzymes are encoded by two different genes in yeast and humans, in Escherichia coli a single bifunctional protein (encoded by the YjeF gene) is responsible for catalyzing both reactions. However, that protein differs from the eukaryotic proteins by using ADP rather than ATP to drive the dehydration reaction [PMID 21994945].
